Organism: Secundilactobacillus silagincola. Proteins placed by automatic annotation (unreviewed entries).

Sub-pathway: L-seryl-tRNA(Sec) from L-serine and tRNA(Sec)
Step 1 of 1: serine--tRNA ligase (EC 6.1.1.11). Genes: serS (IWT5_00743, A0A1Z5H637)
  tRNA(Ser) + L-serine + ATP = L-seryl-tRNA(Ser) + AMP + diphosphate + H(+) [RHEA:12292]
  tRNA(Sec) + L-serine + ATP = L-seryl-tRNA(Sec) + AMP + diphosphate + H(+) [RHEA:42580]

Pathway: selenocysteinyl-tRNA(Sec) biosynthesis (aminoacyl-trna biosynthesis) in Secundilactobacillus silagincola.
